A KEGG organism pathway
Organism: Moraxella cuniculi (Prokaryotes > Bacteria > other Gammaproteobacteria > Moraxella)
Derived from the reference map by orthology, which does not show that the pathway is active here.

Genes:
  secD (NCTC10297_01570): preprotein translocase subunit SecD [K03072]
  secF (NCTC10297_01571): preprotein translocase subunit SecF [K03074]
  secG_2 (NCTC10297_00813): Preprotein translocase subunit secE [K03073]
  secG_1 (NCTC10297_00641): Preprotein translocase band 1 subunit [K03075]
  secY (NCTC10297_00155): preprotein translocase subunit SecY [K03076]
  yajC (NCTC10297_01569): preprotein translocase subunit YajC [K03210]
  yidC (NCTC10297_00508): Oxa1Ec [K03217]
  secA (NCTC10297_00774): preprotein translocase subunit SecA [K03070; EC 7.4.2.8]
  ftsY (NCTC10297_01460): Cell division protein FtsY [K03110]
  secB (NCTC10297_01821): Protein-export protein secB [K03071]
  ffh (NCTC10297_01032): p48 [K03106; EC 3.6.5.4]
  tatA (NCTC10297_00605): Sec-independent protein translocase protein TatA [K03116]
  tatB (NCTC10297_00604): Sec-independent protein translocase protein TatB [K03117]
  tatC (NCTC10297_00603): Sec-independent protein translocase protein TatC [K03118]

This pathway is Bacterial secretion system - Moraxella cuniculi.
KEGG pathway mcun03070
Class: Environmental Information Processing > Membrane transport
